Nucleotide interconversion in Paeniclostridium sordellii R27882
Subsystem of AGORA2 Paeniclostridium sordellii R27882, a genome-scale metabolic model of Paeniclostridium sordellii R27882, version 2.01. It holds 44 reactions and 32 genes.
Reactions are grouped by the subsystem they have in other AGORA2 strains.

1. 2,3-Cyclic UMP 3-nucleotidohydrolase (23PDE2), EC 3.1.4.16
   2,3-cyclic UMP(1-) + H2O -> 3-UMP(2-) + H+  (cytoplasm)
   Genes: Paeniclostridium_sordellii_R27882__.RAST.CDS.473 or Paeniclostridium_sordellii_R27882__.RAST.CDS.698 or Paeniclostridium_sordellii_R27882__.RAST.CDS.472

2. 2,3-Cyclic CMP 3-nucleotidohydrolase (23PDE4), EC 3.1.4.16
   2,3-Cyclic CMP + H2O -> 3-cmp + H+  (cytoplasm)
   Genes: Paeniclostridium_sordellii_R27882__.RAST.CDS.473 or Paeniclostridium_sordellii_R27882__.RAST.CDS.472 or Paeniclostridium_sordellii_R27882__.RAST.CDS.698

3. 2,3-Cyclic AMP 3-nucleotidohydrolase (23PDE7), EC 3.1.4.16
   2,3-Cyclic AMP + H2O -> 3-AMP(2-) + H+  (cytoplasm)
   Genes: Paeniclostridium_sordellii_R27882__.RAST.CDS.698 or Paeniclostridium_sordellii_R27882__.RAST.CDS.472 or Paeniclostridium_sordellii_R27882__.RAST.CDS.473

4. 2,3-Cyclic GMP 3-nucleotidohydrolase (23PDE9), EC 3.1.4.16
   2,3-Cyclic GMP + H2O -> 3-GMP + H+  (cytoplasm)
   Genes: Paeniclostridium_sordellii_R27882__.RAST.CDS.473 or Paeniclostridium_sordellii_R27882__.RAST.CDS.472 or Paeniclostridium_sordellii_R27882__.RAST.CDS.698

5. Adenylate Kinase (ADK1), EC 2.7.4.3
   AMP + ATP <-> 2 ADP  (cytoplasm)
   Genes: Paeniclostridium_sordellii_R27882__.RAST.CDS.40

6. adenylate kinase (Inorganic triphosphate) (ADK2), EC 2.7.4.3
   AMP + triphosphate(5-) <-> ADP + Diphosphate  (cytoplasm)
   Genes: Paeniclostridium_sordellii_R27882__.RAST.CDS.40

7. ADPribose Diphosphatase (ADPRDP), EC 3.6.1.13
   ADPribose + H2O -> AMP + 2 H+ + alpha-D-Ribose 5-phosphate  (cytoplasm)
   Genes: Paeniclostridium_sordellii_R27882__.RAST.CDS.2272 or Paeniclostridium_sordellii_R27882__.RAST.CDS.268

8. Adenylosuccinate Synthase (ADSS), EC 6.3.4.4
   L-aspartate + GTP + IMP -> N6-(1,2-Dicarboxyethyl)-AMP + GDP + 2 H+ + phosphate  (cytoplasm)
   Genes: Paeniclostridium_sordellii_R27882__.RAST.CDS.3327

9. 3, 5-Bisphosphate Nucleotidase (BPNT), EC 3.1.3.7, 3.1.3.97
   H2O + adenosine 3,5-bismonophosphate(4-) -> AMP + phosphate  (cytoplasm)

10. ATPcytidine 5-Phosphotransferase (CYTDK1), EC 2.7.1.213, 2.7.1.48
   ATP + Cytidine -> ADP + CMP + H+  (cytoplasm)
   Genes: Paeniclostridium_sordellii_R27882__.RAST.CDS.2281 or Paeniclostridium_sordellii_R27882__.RAST.CDS.3046

11. cytidine kinase (GTP) (CYTDK2), EC 2.7.1.213, 2.7.1.48
   Cytidine + GTP -> CMP + GDP + H+  (cytoplasm)
   Genes: Paeniclostridium_sordellii_R27882__.RAST.CDS.2281 or Paeniclostridium_sordellii_R27882__.RAST.CDS.3046

12. ITPcytidine 5-phosphotransferase (CYTDK3), EC 2.7.4.14
   Cytidine + ITP(3-) -> CMP + H+ + IDP(3-)  (cytoplasm)
   Genes: Paeniclostridium_sordellii_R27882__.RAST.CDS.1604

13. Cytidylate Kinase (CMP) (CYTK1), EC 2.7.4.14, 2.7.4.25
   ATP + CMP <-> ADP + CDP  (cytoplasm)
   Genes: Paeniclostridium_sordellii_R27882__.RAST.CDS.1604

14. Nucleoside-Diphosphate Kinase (ATP:CDP) (NDPK3), EC 2.7.4.6
   ATP + CDP <-> ADP + CTP  (cytoplasm)

15. ribonucleoside-triphosphate reductase (CTP) (RNTR3), EC 1.17.4.2
   CTP + Reduced thioredoxin -> dCTP + H2O + Oxidized thioredoxin  (cytoplasm)
   Genes: Paeniclostridium_sordellii_R27882__.RAST.CDS.1150 or Paeniclostridium_sordellii_R27882__.RAST.CDS.1203

16. Ribonucleoside-Diphosphate Reductase (CDP) (RNDR3), EC 1.17.4.1
   CDP + Reduced thioredoxin -> dCDP + H2O + Oxidized thioredoxin  (cytoplasm)
   Genes: Paeniclostridium_sordellii_R27882__.RAST.CDS.1611 and Paeniclostridium_sordellii_R27882__.RAST.CDS.1612 and unknown gene

17. Cytidylate Kinase (dCMP) (CYTK2), EC 2.7.4.13, 2.7.4.14, 2.7.4.25
   ATP + dCMP <-> ADP + dCDP  (cytoplasm)
   Genes: Paeniclostridium_sordellii_R27882__.RAST.CDS.1604

18. Deoxyadenosine Deaminase (DADA), EC 3.5.4.4
   2-deoxyadenosine + H2O + H+ -> Deoxyinosine + Ammonium  (cytoplasm)
   Genes: Paeniclostridium_sordellii_R27882__.RAST.CDS.1689 or Paeniclostridium_sordellii_R27882__.RAST.CDS.1226

19. Deoxyadenosine Kinase (DADNK), EC 2.7.1.145, 2.7.1.74, 2.7.1.76
   ATP + 2-deoxyadenosine -> ADP + dAMP(2-) + H+  (cytoplasm)
   Genes: (Paeniclostridium_sordellii_R27882__.RAST.CDS.3233 or Paeniclostridium_sordellii_R27882__.RAST.CDS.3234) and (Paeniclostridium_sordellii_R27882__.RAST.CDS.3234 or Paeniclostridium_sordellii_R27882__.RAST.CDS.3233)

20. ATP:AMP Phosphotransferase Ec:2.7.4.11 (r0345)
   ATP + dAMP(2-) <-> ADP + dADP  (cytoplasm)
   Genes: Paeniclostridium_sordellii_R27882__.RAST.CDS.40

21. guanylate kinase (GMPdATP) (GK2), EC 2.7.4.8
   dATP + GMP <-> dADP + GDP  (cytoplasm)
   Genes: Paeniclostridium_sordellii_R27882__.RAST.CDS.2210

22. Deoxyuridine Kinase (ATP:Deoxyuridine) (DURIK1), EC 2.7.1.145, 2.7.1.21
   ATP + Deoxyuridine -> ADP + dUMP + H+  (cytoplasm)
   Genes: Paeniclostridium_sordellii_R27882__.RAST.CDS.3456

23. Deoxyuridine Phosphorylase (DURIPP), EC 2.4.2.1, 2.4.2.2, 2.4.2.3, 2.4.2.4
   Deoxyuridine + phosphate <-> 2-Deoxy-D-ribose 1-phosphate + uracil  (cytoplasm)
   Genes: Paeniclostridium_sordellii_R27882__.RAST.CDS.1580 or Paeniclostridium_sordellii_R27882__.RAST.CDS.1771 or Paeniclostridium_sordellii_R27882__.RAST.CDS.2276 or Paeniclostridium_sordellii_R27882__.RAST.CDS.456 or Paeniclostridium_sordellii_R27882__.RAST.CDS.1773 or Paeniclostridium_sordellii_R27882__.RAST.CDS.2277

24. IMP Dehydrogenase (IMPD), EC 1.1.1.205
   H2O + IMP + NAD+ -> H+ + NADH + Xanthosine 5-phosphate  (cytoplasm)
   Genes: Paeniclostridium_sordellii_R27882__.RAST.CDS.3475 or Paeniclostridium_sordellii_R27882__.RAST.CDS.926 or Paeniclostridium_sordellii_R27882__.RAST.CDS.3225

25. GMP Synthase (GMPS2), EC 6.3.5.2
   ATP + L-glutamine + H2O + Xanthosine 5-phosphate -> AMP + L-glutamate + GMP + 2 H+ + Diphosphate  (cytoplasm)
   Genes: Paeniclostridium_sordellii_R27882__.RAST.CDS.3224

26. Guanylate Kinase (GMP:ATP) (GK1), EC 2.7.4.8
   ATP + GMP <-> ADP + GDP  (cytoplasm)
   Genes: Paeniclostridium_sordellii_R27882__.RAST.CDS.2210

27. Nucleoside-Diphosphate Kinase (ATP:GDP) (NDPK1), EC 2.7.4.6
   ATP + GDP <-> ADP + GTP  (cytoplasm)

28. Nucleoside-Diphosphate Kinase (ATP:UDP) (NDPK2), EC 2.7.4.6
   ATP + UDP <-> ADP + UTP  (cytoplasm)

29. UTPcytidine 5-phosphotransferase (CYTDK4), EC 2.7.1.48
   Cytidine + UTP -> CMP + H+ + UDP  (cytoplasm)
   Genes: Paeniclostridium_sordellii_R27882__.RAST.CDS.2281 or Paeniclostridium_sordellii_R27882__.RAST.CDS.3046

30. ribonucleoside-triphosphate reductase (UTP) (RNTR4), EC 1.17.4.2
   Reduced thioredoxin + UTP -> dUTP + H2O + Oxidized thioredoxin  (cytoplasm)
   Genes: Paeniclostridium_sordellii_R27882__.RAST.CDS.1150 or Paeniclostridium_sordellii_R27882__.RAST.CDS.1203

31. Purine-Nucleoside Phosphorylase (Adenosine) (PUNP1), EC 2.4.2.1
   Adenosine + phosphate <-> Adenine + alpha-D-Ribose 1-phosphate  (cytoplasm)
   Genes: Paeniclostridium_sordellii_R27882__.RAST.CDS.1580 or Paeniclostridium_sordellii_R27882__.RAST.CDS.1771 or Paeniclostridium_sordellii_R27882__.RAST.CDS.2276 or Paeniclostridium_sordellii_R27882__.RAST.CDS.456

32. adenine deaminase (ADD), EC 3.5.4.2
   Adenine + H2O + H+ -> Hypoxanthine + Ammonium  (cytoplasm)
   Genes: Paeniclostridium_sordellii_R27882__.RAST.CDS.1966

33. Purine-Nucleoside Phosphorylase (Xanthosine) (PUNP7), EC 2.4.2.-, 2.4.2.1
   phosphate + xanthosine <-> alpha-D-Ribose 1-phosphate + Xanthine  (cytoplasm)
   Genes: Paeniclostridium_sordellii_R27882__.RAST.CDS.456 or Paeniclostridium_sordellii_R27882__.RAST.CDS.2276 or Paeniclostridium_sordellii_R27882__.RAST.CDS.1771 or Paeniclostridium_sordellii_R27882__.RAST.CDS.1580

34. Ribonucleoside-Diphosphate Reductase (ADP) (RNDR1), EC 1.17.4.1
   ADP + Reduced thioredoxin -> dADP + H2O + Oxidized thioredoxin  (cytoplasm)
   Genes: Paeniclostridium_sordellii_R27882__.RAST.CDS.1612 and Paeniclostridium_sordellii_R27882__.RAST.CDS.1611 and unknown gene

35. Ribonucleoside-Diphosphate Reductase (GDP) (RNDR2), EC 1.17.4.1
   GDP + Reduced thioredoxin -> dGDP + H2O + Oxidized thioredoxin  (cytoplasm)
   Genes: Paeniclostridium_sordellii_R27882__.RAST.CDS.1612 and Paeniclostridium_sordellii_R27882__.RAST.CDS.1611 and unknown gene

36. Deoxyguanylate Kinase (dGMP:ATP) (DGK1), EC 2.7.4.12, 2.7.4.13, 2.7.4.8
   ATP + dGMP <-> ADP + dGDP  (cytoplasm)
   Genes: Paeniclostridium_sordellii_R27882__.RAST.CDS.2210

37. Ribonucleoside-Diphosphate Reductase (UDP) (RNDR4), EC 1.17.4.1
   Reduced thioredoxin + UDP -> dUDP + H2O + Oxidized thioredoxin  (cytoplasm)
   Genes: unknown gene and Paeniclostridium_sordellii_R27882__.RAST.CDS.1611 and Paeniclostridium_sordellii_R27882__.RAST.CDS.1612

38. ribonucleoside-triphosphate reductase (ATP) (RNTR1), EC 1.17.4.2
   ATP + Reduced thioredoxin -> dATP + H2O + Oxidized thioredoxin  (cytoplasm)
   Genes: Paeniclostridium_sordellii_R27882__.RAST.CDS.1150 or Paeniclostridium_sordellii_R27882__.RAST.CDS.1203

39. ribonucleoside-triphosphate reductase (GTP) (RNTR2), EC 1.17.4.2
   GTP + Reduced thioredoxin -> dGTP + H2O + Oxidized thioredoxin  (cytoplasm)
   Genes: Paeniclostridium_sordellii_R27882__.RAST.CDS.1150 or Paeniclostridium_sordellii_R27882__.RAST.CDS.1203

40. Thymidine Kinase (ATP:Thymidine) (TMDK1), EC 2.7.1.145, 2.7.1.21
   ATP + Thymidine -> ADP + dTMP + H+  (cytoplasm)
   Genes: Paeniclostridium_sordellii_R27882__.RAST.CDS.3456

41. DTMP Kinase (DTMPK), EC 2.7.4.12, 2.7.4.13, 2.7.4.9
   ATP + dTMP -> ADP + dTDP  (cytoplasm)
   Genes: Paeniclostridium_sordellii_R27882__.RAST.CDS.3397

42. Nucleoside-Diphosphate Kinase (ATP:dTDP) (NDPK4), EC 2.7.4.6
   ATP + dTDP <-> ADP + dTTP  (cytoplasm)

43. UMP Kinase (UMPK), EC 2.7.4.14, 2.7.4.22, 2.7.4.4
   ATP + UMP <-> ADP + UDP  (cytoplasm)

44. ATP:Deoxyguanosine 5-Phosphotransferase (r0456), EC 2.7.1.113
   ATP + Deoxyguanosine -> ADP + dGMP + H+  (cytoplasm)
   Genes: (Paeniclostridium_sordellii_R27882__.RAST.CDS.3233 or Paeniclostridium_sordellii_R27882__.RAST.CDS.3234) and (Paeniclostridium_sordellii_R27882__.RAST.CDS.3234 or Paeniclostridium_sordellii_R27882__.RAST.CDS.3233)